Organism: Homo sapiens

Components:
- HNRNPA1 (Heterogeneous nuclear ribonucleoprotein A1, UniProt P09651)
- HNRNPA1L2 (Heterogeneous nuclear ribonucleoprotein A1-like 2, UniProt Q32P51)
- HNRNPAB (Heterogeneous nuclear ribonucleoprotein A/B, UniProt Q99729)

hu.MAP: huMAP3_10937.1
Evidence: machine learning method evidence used in automatic assertion (ECO:0008004)

Complex: Predicted complex HNRNPA1-HNRNPA1L2-HNRNPAB
Complex Portal accession: CPX-22205